Enterobactin biosynthesis in Shigella sonnei Ss046

Class: Siderophore biosynthesis. Proteins placed by automatic annotation (unreviewed entries).

Member. Genes: entD (SSON_0533, Q3Z4L1)
  apo-[aryl-carrier protein] + CoA = holo-[aryl-carrier protein] + adenosine 3',5'-bisphosphate + H(+) [RHEA:48404]
  apo-[peptidyl-carrier protein] + CoA = holo-[peptidyl-carrier protein] + adenosine 3',5'-bisphosphate + H(+) [RHEA:46228]
